Aeromonadaceae.ensembl (danielriosgarza/NutritionOrNature): Zeatin biosynthesis
Organism: Aeromonas cavernicola
3 reactions and 2 genes.
The model file names no subsystems; reactions are grouped by the subsystem or pathway that their identifiers have in BiGG, VMH, KEGG or MetaCyc, so a group may be only a fragment of its pathway.

reaction | equation | compartment | EC | gene rule | PMID
rxn07841_c: 2-Isopentenyl-diphosphate:ATP delta2-isopentenyltransferase | DMAPP + ATP ⇌ H+ + PPi + Isopentenyl-ATP | cytosol | 2.5.1.-, 2.5.1.112 | 1006623.3.peg.3544 | -
rxn07842_c: 2-Isopentenyl-diphosphate:ADP delta2-isopentenyltransferase | DMAPP + ADP ⇌ PPi + H+ + Isopentenyl-ADP | cytosol | 2.5.1.-, 2.5.1.112 | 1006623.3.peg.3544 | -
rxn02247_c: O-Acetyl-L-serine acetate-lyase (adding N6-substituted adenine) | O-Acetyl-L-serine + Zeatin ⇌ Lupinate + Acetate + H+ | cytosol | 2.5.1.50 | 1636606.3.peg.4601 | -